Heme O biosynthesis in Gluconacetobacter asukensis

Class: Porphyrin-containing compound metabolism. Proteins placed by automatic annotation (unreviewed entries).

Sub-pathway: heme O from protoheme
Step 1 of 1: heme o synthase (EC 2.5.1.141). Genes: ctaB (HLH35_11485, A0A7W4J0Z3)
  heme b + (2E,6E)-farnesyl diphosphate + H2O = Fe(II)-heme o + diphosphate [RHEA:28070]
